Path2Models BMID000000141115: Glycolysis / Gluconeogenesis
Organism: Brugia malayi
39 reactions and 33 genes.
The model assigns no subsystems; reactions are grouped by the KEGG pathway of their KEGG reaction, so a group may be only a fragment of its pathway. Arrows are two-way because the pipeline did not curate directions.

- D-fructofuranose 1,6-bisphosphate(4-) ⇌ D-glyceraldehyde 3-phosphate + glycerone phosphate in the intracellular. D-fructose-1,6-bisphosphate D-glyceraldehyde-3-phosphate-lyase (glycerone-phosphate-forming) (EC 4.1.2.13), encoded by Bma-aldo-2 [Bm1_09045] or Bma-aldo-1 [Bm1_15350].
- H(+) + NADH(2-) + 3-phosphonato-D-glyceroyl phosphate(4-) ⇌ D-glyceraldehyde 3-phosphate + NAD(+) + phosphate in the intracellular. D-glyceraldehyde-3-phosphate:NAD+ oxidoreductase (phosphorylating) (EC 1.2.1.12, 1.2.1.13, 1.2.1.59), encoded by Bm4971 [Bm1_10945] or Bm5699 [Bm1_41940].
- glycerone phosphate ⇌ D-glyceraldehyde 3-phosphate in the intracellular. D-glyceraldehyde-3-phosphate aldose-ketose-isomerase (EC 5.3.1.1), encoded by Bma-tpi-1 [Bm1_29130].
- H(+) + 3-phosphonato-D-glyceroyl phosphate(4-) + NADPH ⇌ NADP(+) + D-glyceraldehyde 3-phosphate + phosphate in the intracellular. D-glyceraldehyde-3-phosphate:NADP+ oxidoreductase (phosphorylating) (EC 1.2.1.13, 1.2.1.59), encoded by Bm4971 [Bm1_10945] or Bm5699 [Bm1_41940].
- H2O + NADP(+) + acetaldehyde ⇌ 2 H(+) + acetate + NADPH in the intracellular. Acetaldehyde:NADP+ oxidoreductase (EC 1.2.1.3, 1.2.1.4, 1.2.1.5), encoded by Bm5599 [Bm1_51685].
- H2O + acetaldehyde + NAD(+) ⇌ 2 H(+) + NADH(2-) + acetate in the intracellular. Acetaldehyde:NAD+ oxidoreductase (EC 1.17.1.4, 1.2.1.18, 1.2.1.19, 1.2.1.21, 1.2.1.22, 1.2.1.24, 1.2.1.28, 1.2.1.3, 1.2.1.31, 1.2.1.32, 1.2.1.36, 1.2.1.39, 1.2.1.41, 1.2.1.46, 1.2.1.47, 1.2.1.48, 1.2.1.5, 1.2.1.69, 1.2.1.8, 1.5.1.12), encoded by Bm5599 [Bm1_51685].
- diphosphate(3-) + AMP + acetyl-CoA(4-) ⇌ CoA + acetate + ATP in the intracellular. Acetate:CoA ligase (AMP-forming) (EC 6.2.1.1), encoded by Bma-acs-19 [Bm1_47310].
- CoA + acetate + ATP ⇌ acetyl-CoA(4-) + ADP + phosphate in the intracellular. Acetate:CoA ligase (ADP-forming) (EC 6.2.1.13), encoded by Bma-acs-19 [Bm1_47310].
- dihydrolipoylprotein + acetyl-CoA(4-) ⇌ CoA + [Dihydrolipoyllysine-residue acetyltransferase] S-acetyldihydrolipoyllysine in the intracellular. acetyl-CoA:enzyme N6-(dihydrolipoyl)lysine S-acetyltransferase (EC 2.3.1.12), encoded by Bma-dlat-1 [Bm1_10875].
- H(+) + [Dihydrolipoyllysine-residue acetyltransferase] S-acetyldihydrolipoyllysine + Thiamine diphosphate ⇌ 2-Hydroxyethyl-ThPP + Enzyme N6-(lipoyl)lysine in the intracellular. R03270 (EC 1.2.4.1), encoded by Bma-pdhb-1.2 [Bm1_15220] or Bma-pdha-1.2 [Bm1_25860] or Bma-pdhb-1.1 [Bm1_26945].
- H(+) + H(+) + pyruvate + Thiamine diphosphate ⇌ CO(2) + 2-Hydroxyethyl-ThPP in the intracellular. pyruvate:thiamin diphosphate acetaldehydetransferase (decarboxylating) (EC 1.2.4.1, 2.2.1.6, 4.1.1.1), encoded by Bma-pdhb-1.2 [Bm1_15220] or Bma-pdha-1.2 [Bm1_25860] or Bma-pdhb-1.1 [Bm1_26945].
- H(+) + oxaloacetate + GTP ⇌ CO(2) + GDP(2-) + phosphoenolpyruvate in the intracellular. GTP:oxaloacetate carboxy-lyase (adding GTP;phosphoenolpyruvate-forming) (EC 4.1.1.32), encoded by Bma-pck-2 [Bm1_17155] or Bma-pck-1 [Bm1_25195].
- H(+) + CO(2) + phosphoenolpyruvate + IDP ⇌ ITP(3-) + oxaloacetate in the intracellular. ITP:oxaloacetate carboxy-lyase (adding ITP; phosphoenolpyruvate-forming) (EC 4.1.1.32, 4.1.1.49), encoded by Bma-pck-2 [Bm1_17155] or Bma-pck-1 [Bm1_25195].
- CO(2) + ADP + phosphoenolpyruvate ⇌ ATP + oxaloacetate in the intracellular. ATP:oxaloacetate carboxy-lyase (transphosphorylating;phosphoenolpyruvate-forming) (EC 4.1.1.49), encoded by Bma-pck-2 [Bm1_17155] or Bma-pck-1 [Bm1_25195].
- H(+) + CO(2) + reduced ferredoxin + acetyl-CoA(4-) ⇌ CoA + oxidized ferredoxin + pyruvate in the intracellular. pyruvate:ferredoxin 2-oxidoreductase (CoA-acetylating) (EC 1.2.7.-, 1.2.7.1), encoded by Bma-dlat-1 [Bm1_10875] or Bma-pdhb-1.2 [Bm1_15220] or Bma-pdha-1.2 [Bm1_25860] or Bma-dld-1 [Bm1_26290] or Bma-pdhb-1.1 [Bm1_26945].
- H(+) + NADH(2-) + pyruvate ⇌ (S)-lactate + NAD(+) in the intracellular. (S)-Lactate:NAD+ oxidoreductase (EC 1.1.1.27), encoded by Bma-ldh-1 [Bm1_43730].
- H(+) + NADH(2-) + acetaldehyde ⇌ ethanol + NAD(+) in the intracellular. ethanol:NAD+ oxidoreductase (EC 1.1.1.1, 1.1.1.6, 1.1.1.71, 1.1.1.78), encoded by Bm4674 [Bm1_52445].
- H(+) + NADPH + acetaldehyde ⇌ ethanol + NADP(+) in the intracellular. Ethanol:NADP+ oxidoreductase (EC 1.1.1.1, 1.1.1.184, 1.1.1.191, 1.1.1.2, 1.1.1.21, 1.1.1.215, 1.1.1.263, 1.1.1.265, 1.1.1.283, 1.1.1.71, 1.1.1.72, 1.1.1.79, 1.1.1.91), encoded by Bm4674 [Bm1_52445].
- 2 H(+) + 2 ferrocytochrome c + acetaldehyde ⇌ 2 ferricytochrome c + ethanol in the intracellular. ethanol:cytochrome c oxidoreductase (EC 1.1.2.8), encoded by Bm4674 [Bm1_52445].
- 2 H(+) + 2 a reduced cytochrome cL + acetaldehyde ⇌ ethanol + 2 Cytochrome cL in the intracellular. ethanol:cytochrome c oxidoreductase (EC 1.1.2.7), encoded by Bm4674 [Bm1_52445].
- H(+) + NADH(2-) + Enzyme N6-(lipoyl)lysine ⇌ dihydrolipoylprotein + NAD(+) in the intracellular. enzyme N6-(dihydrolipoyl)lysine:NAD+ oxidoreductase (EC 1.8.1.4), encoded by Bma-dld-1 [Bm1_26290] or Bma-ogdh-1 [Bm1_31540] or Bma-dlst-1.1 [Bm1_34625].
- pyruvate + ATP ⇌ H(+) + ADP + phosphoenolpyruvate in the intracellular. ATP:pyruvate 2-O-phosphotransferase (EC 2.7.1.40), encoded by Bma-pyk-2.2 [Bm1_35895] or Bma-pyk-1 [Bm1_35910] or Bma-ndk-1 [Bm1_50135].
- H2O + phosphoenolpyruvate ⇌ 2-phospho-D-glycerate in the intracellular. 2-phospho-D-glycerate hydro-lyase (phosphoenolpyruvate-forming) (EC 4.2.1.11), encoded by Bma-enol-1.2 [Bm1_24115].
- 3-phospho-D-glycerate ⇌ 2-phospho-D-glycerate in the intracellular. 2-Phospho-D-glycerate 2,3-phosphomutase (EC 5.4.2.1, 5.4.2.4), encoded by Bma-ipgm-1 [Bm1_04665].
- H(+) + D-fructofuranose 1,6-bisphosphate(4-) + ADP ⇌ ATP + beta-D-fructofuranose 6-phosphate(2-) in the intracellular. ATP:D-fructose-6-phosphate 1-phosphotransferase (EC 2.7.1.11), encoded by Bm7088 [Bm1_01930] or Bm8557 [Bm1_31220] or Bma-fbp-1 [Bm1_37105].
- H2O + D-fructofuranose 1,6-bisphosphate(4-) ⇌ beta-D-fructofuranose 6-phosphate(2-) + phosphate in the intracellular. D-Fructose-1,6-bisphosphate 1-phosphohydrolase (EC 3.1.3.11), encoded by Bma-fbp-1 [Bm1_37105] or Bm7088 [Bm1_01930] or Bm8557 [Bm1_31220].
- beta-D-fructofuranose 6-phosphate(2-) ⇌ alpha-D-glucose 6-phosphate(2-) in the intracellular. alpha-D-Glucose 6-phosphate ketol-isomerase (EC 5.3.1.9), encoded by Bma-gpi-1 [Bm1_47625].
- alpha-D-glucose 6-phosphate(2-) ⇌ alpha-D-glucose 1-phosphate(2-) in the intracellular. alpha-D-Glucose 1-phosphate 1,6-phosphomutase (EC 5.4.2.10, 5.4.2.2, 5.4.2.5, 5.4.2.6, 5.4.2.8), encoded by Bm13746 [Bm1_15740].
- alpha-D-glucose 6-phosphate(2-) ⇌ beta-D-glucose 6-phosphate(2-) in the intracellular. alpha-D-Glucose 6-phosphate ketol-isomerase (EC 5.1.3.15, 5.3.1.9), encoded by Bma-gpi-1 [Bm1_47625].
- beta-D-fructofuranose 6-phosphate(2-) ⇌ beta-D-glucose 6-phosphate(2-) in the intracellular. D-glucose-6-phosphate aldose-ketose-isomerase (EC 5.3.1.9), encoded by Bma-gpi-1 [Bm1_47625].
- H(+) + beta-D-glucose 6-phosphate(2-) + ADP ⇌ beta-D-glucose + ATP in the intracellular. ATP:beta-D-glucose 6-phosphotransferase (EC 2.7.1.1, 2.7.1.2), encoded by Bma-hxk-1.3 [Bm1_36055] or Bma-hxk-1.1 [Bm1_41805].
- beta-D-glucose ⇌ alpha-D-glucose in the intracellular. D-glucose 1-epimerase (EC 5.1.3.3), encoded by Bm1861 [Bm1_27085].
- H(+) + alpha-D-glucose 6-phosphate(2-) + ADP ⇌ ATP + alpha-D-glucose in the intracellular. ATP:alpha-D-glucose 6-phosphotransferase (EC 2.7.1.1, 2.7.1.2), encoded by Bma-hxk-1.3 [Bm1_36055] or Bma-hxk-1.1 [Bm1_41805] or Bm2865 [Bm1_43195].
- H(+) + AMP + alpha-D-glucose 6-phosphate(2-) ⇌ ADP + alpha-D-glucose in the intracellular. ADP:D-glucose 6-phosphotransferase (EC 2.7.1.147), encoded by Bm2865 [Bm1_43195] or Bma-hxk-1.3 [Bm1_36055] or Bma-hxk-1.1 [Bm1_41805].
- H2O + alpha-D-glucose 6-phosphate(2-) ⇌ phosphate + alpha-D-glucose in the intracellular. alpha-D-Glucose 6-phosphate phosphohydrolase (EC 3.1.3.9), encoded by Bma-hxk-1.3 [Bm1_36055] or Bma-hxk-1.1 [Bm1_41805] or Bm2865 [Bm1_43195].
- an oligophosphate + alpha-D-glucose ⇌ an oligophosphate + alpha-D-glucose 6-phosphate(2-) in the intracellular. Polyphosphate:D-glucose 6-phosphotransferase (EC 2.7.1.63), encoded by Bma-hxk-1.3 [Bm1_36055] or Bma-hxk-1.1 [Bm1_41805] or Bm2865 [Bm1_43195].
- H(+) + AMP + beta-D-glucose 6-phosphate(2-) ⇌ beta-D-glucose + ADP in the intracellular. ADP:D-glucose 6-phosphotransferase (EC 2.7.1.147), encoded by Bm2865 [Bm1_43195].
- H(+) + AMP + D-fructofuranose 1,6-bisphosphate(4-) ⇌ ADP + beta-D-fructofuranose 6-phosphate(2-) in the intracellular. ADP:D-fructose-6-phosphate 1-phosphotransferase (EC 2.7.1.146), encoded by Bm7088 [Bm1_01930] or Bm8557 [Bm1_31220] or Bma-fbp-1 [Bm1_37105].
- 3-phosphonato-D-glyceroyl phosphate(4-) + ADP ⇌ 3-phospho-D-glycerate + ATP in the intracellular. ATP:3-phospho-D-glycerate 1-phosphotransferase (EC 2.7.2.3), encoded by Bma-pgk-1 [Bm1_01925].